Organism: Brachypodium distachyon
Source: MapMan bin assignment (PLAZA 5.0)

Subfamily ABCA transporter (6):
LOC100827653 LOC100830433 LOC100833100 LOC100841443 LOC100841745 LOC100846844

Subfamily ABCG transporter (42):
- Bradi1g78752
- Bradi2g37632
- LOC100821219 (ABC transporter G family member 28)
- LOC100822612 (ABC transporter G family member 6)
- LOC100822663 (ABC transporter G family member 11)
- LOC100822816 (ABC transporter G family member 25)
- LOC100823692 (ABC transporter G family member 44)
- LOC100826774 (ABC transporter G family member 45)
- LOC100826869 (ABC transporter G family member 39)
- LOC100828904 (ABC transporter G family member 25)
- LOC100829233 (ABC transporter G family member 3)
- LOC100829414 (ABC transporter G family member 14)
- LOC100830697 (ABC transporter G family member 22)
- LOC100831401 (ABC transporter G family member 11)
- LOC100831537 (ABC transporter G family member 38)
- LOC100831606 (ABC transporter G family member 11)
- LOC100831680 (ABC transporter G family member 41)
- LOC100831701 (ABC transporter G family member 11)
- LOC100832356 (ABC transporter G family member 11)
- LOC100833350 (ABC transporter G family member 16)
- LOC100833778 (ABC transporter G family member 6)
- LOC100833935 (ABC transporter G family member 25)
- LOC100834145 (ABC transporter G family member 11)
- LOC100834790 (ABC transporter G family member 7)
- LOC100835789 (ABC transporter G family member 28)
- LOC100836009 (ABC transporter G family member 26)
- LOC100836389 (ABC transporter G family member 48)
- LOC100837169 (ABC transporter G family member 32)
- LOC100837877 (ABC transporter G family member 31)
- LOC100838288 (ABC transporter G family member 23)
- LOC100839738 (ABC transporter G family member 53)
- LOC100840270 (ABC transporter G family member 5)
- LOC100841331 (ABC transporter G family member 12)
- LOC100844051 (ABC transporter G family member 4)
- LOC100844207 (ABC transporter G family member 5)
- LOC100844426 (ABC transporter G family member 36)
- LOC100844765 (ABC transporter G family member 10)
- LOC100844884 (ABC transporter G family member 36)
- LOC100844959 (ABC transporter G family member 43)
- LOC100845493 (ABC transporter G family member 37)
- LOC100845856 (ABC transporter G family member 51)
- LOC100846792 (ABC transporter G family member 42)

MapMan bin: Solute transport > primary active transport > ABC superfamily > ABC2 family
Identifier: 24.1.3.2
Parent bin: Solute transport > primary active transport > ABC superfamily
Child terms with annotated genes: Solute transport > primary active transport > ABC superfamily > ABC2 family > subfamily ABCA transporter (6); Solute transport > primary active transport > ABC superfamily > ABC2 family > subfamily ABCG transporter (42)
